ecModel_batch_curated (Yeast-Species-GEMs, ec_Eremothecium_sinecaudum_GEM): One carbon pool by folate
Organism: Eremothecium sinecaudum
29 reactions and 16 genes.

- 5-formyltetrahydrofolic acid + ATP + 0.00027778 prot_A0A0X8HUY4 → 5,10-methenyl-THF + ADP + phosphate in the cytoplasm. 5-formethyltetrahydrofolate cyclo-ligase (No1), encoded by FAU1.
- 5,10-methenyl-THF + H2O → 10-formyl-THF + H+ in the cytoplasm. methenyltetrahydrofolate cyclohydrolase (EC 1.5.1.5, 3.5.4.9, 6.3.4.3), encoded by ADE3.
- 10-formyl-THF + 5-phospho-ribosyl-glycineamide → 5'-phosphoribosyl-N-formylglycineamide + H+ + THF in the cytoplasm. glycinamide ribotide transformylase (EC 2.1.2.2), encoded by ADE8.
- ATP + formate + THF → 10-formyl-THF + ADP + phosphate in the cytoplasm. formate-tetrahydrofolate ligase (EC 1.5.1.5, 3.5.4.9, 6.3.4.3), encoded by ADE3.
- 10-formyl-THF + AICAR → phosphoribosyl-formamido-carboxamide + THF in the cytoplasm. phosphoribosylaminoimidazolecarboxamide formyltransferase (EC 2.1.2.3, 3.5.4.10), encoded by ADE16 or AW171_hschr63749.
- phosphoribosyl-formamido-carboxamide → H2O + IMP in the cytoplasm. inosine monophosphate cyclohydrolase (EC 2.1.2.3, 3.5.4.10), encoded by ADE16 or AW171_hschr63749.
- H2O + IMP → phosphoribosyl-formamido-carboxamide in the cytoplasm. inosine monophosphate cyclohydrolase (reversible) (EC 2.1.2.3, 3.5.4.10), encoded by ADE16 or AW171_hschr63749.
- phosphoribosyl-formamido-carboxamide + THF → 10-formyl-THF + AICAR in the cytoplasm. phosphoribosylaminoimidazolecarboxamide formyltransferase (reversible) (EC 2.1.2.3, 3.5.4.10), encoded by ADE16 or AW171_hschr63749.
- 10-formyl-THF + ADP + phosphate → ATP + formate + THF in the cytoplasm. formate-tetrahydrofolate ligase (reversible) (EC 1.5.1.5, 3.5.4.9, 6.3.4.3), encoded by ADE3.
- L-serine + THF → 5,10-methylenetetrahydrofolate + H2O + L-glycine in the cytoplasm. glycine hydroxymethyltransferase (EC 2.1.2.1), encoded by SHM2.
- 5,10-methylenetetrahydrofolate + NAD → 5,10-methenyl-THF + NADH in the cytoplasm. methylenetetrahydrofolate dehydrogenase (NAD) (EC 1.5.1.15), encoded by MTD1.
- 5,10-methenyl-THF + NADPH → 5,10-methylenetetrahydrofolate + NADP(+) in the cytoplasm. methylenetetrahydrofolate dehydrogenase (NADP) (reversible) (EC 1.5.1.5, 3.5.4.9, 6.3.4.3), encoded by ADE3.
- 5,10-methylenetetrahydrofolate + NADP(+) → 5,10-methenyl-THF + NADPH in the cytoplasm. methylenetetrahydrofolate dehydrogenase (NADP) (EC 1.5.1.5, 3.5.4.9, 6.3.4.3), encoded by ADE3.
- 5,10-methylenetetrahydrofolate + dUMP → dihydrofolic acid + dTMP in the cytoplasm. thymidylate synthase (EC 2.1.1.45), encoded by CDC21.
- 5,10-methylenetetrahydrofolate + H2O + L-glycine → L-serine + THF in the cytoplasm. glycine hydroxymethyltransferase (reversible) (EC 2.1.2.1), encoded by SHM2.
- 5,10-methylenetetrahydrofolate + 2 H+ + NADPH → pmet_r_0080 in the cytoplasm. 5,10-methylenetetrahydrofolate reductase (NADPH) (arm), encoded by MET13 or MET12.
- pmet_r_0080 + 1.7361e-06 prot_A0A109UYE2 → 5-methyltetrahydrofolate + NADP(+) in the cytoplasm. 5,10-methylenetetrahydrofolate reductase (NADPH) (No1), encoded by MET13.
- pmet_r_0080 + 1.7361e-06 prot_A0A0X8HWC9 → 5-methyltetrahydrofolate + NADP(+) in the cytoplasm. 5,10-methylenetetrahydrofolate reductase (NADPH) (No2), encoded by MET12.
- 10-formyl-THF + H+ → 5,10-methenyl-THF + H2O in the cytoplasm. methenyltetrahydrofolate cyclohydrolase (reversible) (EC 1.5.1.5, 3.5.4.9, 6.3.4.3), encoded by ADE3.
- dihydrolipoamide [mitochondrion] + NAD [mitochondrion] + 3.0899e-07 prot_A0A0X8HRS7 [cytoplasm] + 3.0899e-07 prot_A0A109UWQ3 [cytoplasm] + 3.0899e-07 prot_A0A120K1S2 [cytoplasm] → H+ [mitochondrion] + lipoamide [mitochondrion] + NADH [mitochondrion]. glycine-cleavage complex (lipoamide) (No1), encoded by KGD2 and LPD1 and KGD1.
- ATP + formate + THF → 10-formyl-THF + ADP + phosphate in the mitochondrion. formate-tetrahydrofolate ligase (EC 1.5.1.5, 3.5.4.9, 6.3.4.3), encoded by MIS1.
- 10-formyl-THF + Met-tRNA(Met) → fMet-tRNA(fMet) + H+ + THF in the mitochondrion. methionyl-tRNA formyltransferase (EC 2.1.2.9), encoded by FMT1.
- L-serine [mitochondrion] + THF [mitochondrion] + 1.8519e-05 prot_A0A109UVA6 [cytoplasm] → 5,10-methylenetetrahydrofolate [mitochondrion] + H2O [mitochondrion] + L-glycine [mitochondrion]. glycine hydroxymethyltransferase (No1), encoded by SHM1.
- 5,10-methylenetetrahydrofolate + NADP(+) → 5,10-methenyl-THF + NADPH in the mitochondrion. methylenetetrahydrofolate dehydrogenase (NADP) (EC 1.5.1.5, 3.5.4.9, 6.3.4.3), encoded by MIS1.
- 5,10-methenyl-THF + H2O → 10-formyl-THF + H+ in the mitochondrion. methenyltetrahydrifikate cyclohydrolase (EC 1.5.1.5, 3.5.4.9, 6.3.4.3), encoded by MIS1.
- 10-formyl-THF + ADP + phosphate → ATP + formate + THF in the mitochondrion. formate-tetrahydrofolate ligase (reversible) (EC 1.5.1.5, 3.5.4.9, 6.3.4.3), encoded by MIS1.
- 10-formyl-THF + H+ → 5,10-methenyl-THF + H2O in the mitochondrion. methenyltetrahydrifikate cyclohydrolase (reversible) (EC 1.5.1.5, 3.5.4.9, 6.3.4.3), encoded by MIS1.
- 5,10-methenyl-THF + NADPH → 5,10-methylenetetrahydrofolate + NADP(+) in the mitochondrion. methylenetetrahydrofolate dehydrogenase (NADP) (reversible) (EC 1.5.1.5, 3.5.4.9, 6.3.4.3), encoded by MIS1.
- 5,10-methylenetetrahydrofolate [mitochondrion] + H2O [mitochondrion] + L-glycine [mitochondrion] + 1.7581e-05 prot_A0A109UVA6 [cytoplasm] → L-serine [mitochondrion] + THF [mitochondrion]. glycine hydroxymethyltransferase (reversible) (No1), encoded by SHM1.